Clic1
Organism: Mus musculus (translated from human by orthology)
Evidence: text mining, prediction, high-throughput screens or automatic expansion of pathway diagrams; not curated as such by hand
Identifier: Q9Z1Q5
Protein name: Chloride intracellular channel protein 1

Text-mined or predicted regulation:
E2f4 (Transcription factor E2F4) regulates transcription of Clic1 [HTRIdb, PAZAR, DoRothEA confidence D; PMID 17531812]
Transcription factors without a cited paper, each regulates transcription of Clic1: Arid3a, Cebpd, Creb3l1, Etv4, Foxk2, Hbp1, Hhex, Neurod1, Rfx1, Smad5, Sox13, Srebf1, Tbp, Tfdp1, Tgif2, Zbtb33, Zhx2, Znf207, Znf318 [ReMap, DoRothEA confidence D]; Bcl3, Bclaf1, Ep300, Fosl1, Fosl2, Foxa1, Foxa2, Hdac2, Hnf4g, Jun, Jund, Rxra, Sin3a, Sirt6, Smarca4, Sp1, Spi1, Srf, Tcf4, Zbtb7a [ENCODE-proximal]; Cebpa, Egr1, Fos, Mitf, Stat1, Znf263 [PAZAR, DoRothEA confidence D]; Ets1, Hnf4a [ENCODE-proximal, PAZAR, DoRothEA confidence D]; Runx1, Vdr [ARACNe-GTEx, PAZAR, DoRothEA confidence D]